A KEGG organism pathway
Organism: Fictibacillus phosphorivorans (Prokaryotes > Bacteria > Bacilli > Fictibacillus)
The steps and any description are KEGG's general ones. This genome's genes are matched to them by orthology.

Reaction sequence 1 (genes listed for only part of it):
1. CO2 + D-Ribulose 1,5-bisphosphate => 3-Phospho-D-glycerate. Reaction R00024. No gene is listed for this step.
2. 3-Phospho-D-glycerate => 3-Phospho-D-glyceroyl phosphate. ATP + 3-Phospho-D-glycerate <=> ADP + 3-Phospho-D-glyceroyl phosphate (R01512, EC 2.7.2.3). Catalysed by phosphoglycerate kinase: pgk (ABE65_017180).
3. 3-Phospho-D-glyceroyl phosphate => D-Glyceraldehyde 3-phosphate. D-Glyceraldehyde 3-phosphate + Orthophosphate + NAD+ <=> 3-Phospho-D-glyceroyl phosphate + NADH + H+ (R01061, EC 1.2.1.12, 1.2.1.59). Catalysed by glyceraldehyde 3-phosphate dehydrogenase (phosphorylating): ABE65_017185; glyceraldehyde-3-phosphate dehydrogenase (NAD(P)+) (phosphorylating): ABE65_015440. Alternatively: D-Glyceraldehyde 3-phosphate + Orthophosphate + NADP+ <=> 3-Phospho-D-glyceroyl phosphate + NADPH + H+ (R01063, EC 1.2.1.59). Catalysed by glyceraldehyde-3-phosphate dehydrogenase (NAD(P)+) (phosphorylating): ABE65_015440.
4. D-Glyceraldehyde 3-phosphate <=> Glycerone phosphate (R01015, EC 5.3.1.1). Catalysed by triosephosphate isomerase (TIM): tpiA (ABE65_017175).
5. D-Glyceraldehyde 3-phosphate + Glycerone phosphate => D-Fructose 1,6-bisphosphate. D-Fructose 1,6-bisphosphate <=> Glycerone phosphate + D-Glyceraldehyde 3-phosphate (R01068, EC 4.1.2.13). Catalysed by fructose-bisphosphate aldolase, class II: ABE65_020240.
6. D-Fructose 1,6-bisphosphate => D-Fructose 6-phosphate. D-Fructose 1,6-bisphosphate + H2O <=> D-Fructose 6-phosphate + Orthophosphate (R00762, EC 3.1.3.11). Catalysed by fructose-1,6-bisphosphatase II: glpX (ABE65_020225).
7. D-Fructose 6-phosphate + D-Glyceraldehyde 3-phosphate <=> D-Erythrose 4-phosphate + D-Xylulose 5-phosphate (R01067, EC 2.2.1.1). Catalysed by transketolase: ABE65_009150.
8. D-Erythrose 4-phosphate + Glycerone phosphate => Sedoheptulose 1,7-bisphosphate. Sedoheptulose 1,7-bisphosphate <=> Glycerone phosphate + D-Erythrose 4-phosphate (R01829, EC 4.1.2.13). Catalysed by fructose-bisphosphate aldolase, class II: ABE65_020240.
9. From the product of step 7: D-Erythrose 4-phosphate + D-Fructose 6-phosphate => Sedoheptulose 7-phosphate + D-Glyceraldehyde 3-phosphate. Sedoheptulose 7-phosphate + D-Glyceraldehyde 3-phosphate <=> D-Erythrose 4-phosphate + D-Fructose 6-phosphate (R08575, EC 2.2.1.2). Catalysed by transaldolase: ABE65_020235.
10. From the product of step 8: Sedoheptulose 1,7-bisphosphate => Sedoheptulose 7-phosphate. Reaction R01845. No gene is listed for this step.
11. Sedoheptulose 7-phosphate + D-Glyceraldehyde 3-phosphate <=> D-Ribose 5-phosphate + D-Xylulose 5-phosphate (R01641, EC 2.2.1.1). Catalysed by transketolase: ABE65_009150.
12. D-Ribose 5-phosphate <=> D-Ribulose 5-phosphate (R01056, EC 5.3.1.6). Catalysed by ribose 5-phosphate isomerase B: ABE65_020110.
13. From the product of step 11: D-Xylulose 5-phosphate => D-Ribulose 5-phosphate. D-Ribulose 5-phosphate <=> D-Xylulose 5-phosphate (R01529, EC 5.1.3.1). Catalysed by ribulose-phosphate 3-epimerase: ABE65_008400.
14. D-Ribulose 5-phosphate => D-Ribulose 1,5-bisphosphate. Reaction R01523. No gene is listed for this step.

Further reactions:
  Oxaloacetate => (S)-Malate. (S)-Malate + NAD+ <=> Oxaloacetate + NADH + H+ (R00342, EC 1.1.1.37). Catalysed by malate dehydrogenase: ABE65_015480.
  Oxaloacetate => Phosphoenolpyruvate. ATP + Oxaloacetate <=> ADP + Phosphoenolpyruvate + CO2 (R00341, EC 4.1.1.49). Catalysed by phosphoenolpyruvate carboxykinase (ATP): ABE65_016050.

Name of this pathway: Carbon fixation in photosynthetic organisms - Fictibacillus phosphorivorans
KEGG pathway fpn00710
Class: Metabolism > Energy metabolism
